Organism: Sediminihabitans luteus. Proteins placed by automatic annotation (unreviewed entries).

Member: UDP-N-acetylglucosamine diphosphorylase (EC 2.7.7.23); glucosamine-1-phosphate N-acetyltransferase (EC 2.3.1.157). Genes: glmU (CLV28_2336, A0A2M9CDE2)
  N-acetyl-alpha-D-glucosamine 1-phosphate + UTP + H(+) = UDP-N-acetyl-alpha-D-glucosamine + diphosphate [RHEA:13509]
  alpha-D-glucosamine 1-phosphate + acetyl-CoA = N-acetyl-alpha-D-glucosamine 1-phosphate + CoA + H(+) [RHEA:13725]

Pathway: LPS lipid A biosynthesis (bacterial outer membrane biogenesis) in Sediminihabitans luteus.
